A KEGG organism pathway
Organism: Nostoc sphaeroides (Prokaryotes > Bacteria > Cyanobacteriota > Nostoc)
Derived from the reference map by orthology, which does not show that the pathway is active here.

Genes:
GXM_05454: mfd, transcription-repair coupling factor (superfamily II helicase) [K03723; EC 5.6.2.4]
GXM_05579: uvrA, excinuclease ABC subunit A [K03701]
GXM_00704: uvrB, excinuclease ABC subunit B [K03702]
GXM_03165: uvrC, excinuclease ABC subunit C [K03703]
GXM_00434: uvrD, DNA helicase II / ATP-dependent DNA helicase PcrA [K03657; EC 5.6.2.4]
GXM_03255: uvrD, DNA helicase II / ATP-dependent DNA helicase PcrA [K03657; EC 5.6.2.4]
GXM_06466: DNA ligase (NAD+) [K01972; EC 6.5.1.2]

This pathway is Nucleotide excision repair - Nostoc sphaeroides.
KEGG pathway nsh03420
Class: Genetic Information Processing > Replication and repair

Nucleotide excision repair (NER) is a mechanism to recognize and repair bulky DNA damage caused by compounds, environmental carcinogens, and exposure to UV-light. In humans hereditary defects in the NER pathway are linked to at least three diseases: xeroderma pigmentosum (XP), Cockayne syndrome (CS), and trichothiodystrophy (TTD). The repair of damaged DNA involves at least 30 polypeptides within two different sub-pathways of NER known as transcription-coupled repair (TCR-NER) and global genome repair (GGR-NER). TCR refers to the expedited repair of lesions located in the actively transcribed strand of genes by RNA polymerase II (RNAP II). In GGR-NER the first step of damage recognition involves XPC-hHR23B complex together with XPE complex (in prokaryotes, uvrAB complex). The following steps of GGR-NER and TCR-NER are similar.
